MapMan bin: Redox homeostasis > glutathione-based redox regulation > glutathione degradation > deaminated-glutathione amidase
Species: Medicago truncatula
Database: MapMan bin assignment (PLAZA 5.0)
Identifier: 10.3.2.3
Parent bin: Redox homeostasis > glutathione-based redox regulation > glutathione degradation

Genes assigned to this bin (1):
- Medtr1g116080
